Organism: Hyaloscypha variabilis F. Proteins placed by automatic annotation (unreviewed entries).

Sub-pathway: acetoacetate from (S)-3-hydroxy-3-methylglutaryl-CoA
Step 1 of 1: hydroxymethylglutaryl-CoA lyase (EC 4.1.3.4). Genes: L207DRAFT_571105 (A0A2J6R533)
  (3S)-3-hydroxy-3-methylglutaryl-CoA = acetoacetate + acetyl-CoA [RHEA:24404]

Pathway: (S)-3-hydroxy-3-methylglutaryl-CoA degradation (metabolic intermediate metabolism) in Hyaloscypha variabilis F.
